Organism: Mycolicibacterium sphagni. Proteins placed by automatic annotation (unreviewed entries).

Member: pyridoxal 5'-phosphate synthase (glutamine hydrolyzing) (EC 4.3.3.6). Genes: pdxS (CG716_00465, A0A255DVL0)
  aldehydo-D-ribose 5-phosphate + D-glyceraldehyde 3-phosphate + L-glutamine = pyridoxal 5'-phosphate + L-glutamate + phosphate + 3 H2O + H(+) [RHEA:31507]
Member: pyridoxal 5'-phosphate synthase (glutamine hydrolyzing) (EC 4.3.3.6); glutaminase (EC 3.5.1.2). Genes: pdxT (CG716_00455, A0A255DTE1)
  aldehydo-D-ribose 5-phosphate + D-glyceraldehyde 3-phosphate + L-glutamine = pyridoxal 5'-phosphate + L-glutamate + phosphate + 3 H2O + H(+) [RHEA:31507]
  L-glutamine + H2O = L-glutamate + NH4(+) [RHEA:15889]

Pathway: pyridoxal 5'-phosphate biosynthesis (cofactor biosynthesis) in Mycolicibacterium sphagni.
